Glyoxylate Metabolism in Bacillus salsus IBRC M10078
Subsystem of EMBL GEMs Bacillus salsus IBRC M10078, a genome-scale metabolic model of Bacillus salsus IBRC M10078. It holds 3 reactions and 3 genes.
The model file names no subsystems; reactions are grouped by the subsystem or pathway that their identifiers have in BiGG, VMH, KEGG or MetaCyc, so a group may be only a fragment of its pathway.

reaction | equation | compartment | EC | gene rule | PMID
Glycerate kinase | ATP + (R)-Glycerate → 3-Phospho-D-glycerate + ADP + H+ | cytosol | 2.7.1.31 | WP_090855673.1 or WP_090858294.1 | -
Glycolate dehydrogenase (NAD) | Glyoxylate + H+ + NADH → Glycolate + NAD+ | cytosol | 1.1.1.79 | WP_090856120.1 | -
Glycolate dehydrogenase (NADP) | Glyoxylate + H+ + NADPH → Glycolate + NADP+ | cytosol | 1.1.1.79 | WP_090856120.1 | -